2-methylketone biosynthesis

Organism: Zea mays Il14H
Source: MaizeGDB_E2P2_Il14H E2P2 pathway table (computationally predicted pathway/genome database)

Reactions in order:
1. a 3-oxotetradecanoyl-[acp] + H2O => 3-oxo-myristate + a soluble [acyl-carrier protein] + H+ (EC 3.1.2.-; RXN-15280)
   no enzyme is linked to this step in the database
2. 3-oxo-myristate + H+ => 2-tridecanone + CO2 (EC 4.1.1.56; RXN-11669)
   enzyme: 3-oxolaurate decarboxylase, encoded by Zm00028ab179390
3. a 3-oxohexadecanoyl-[acp] + H2O => 3-oxo-palmitate + a soluble [acyl-carrier protein] + H+ (EC 3.1.2.-; RXN-15282)
   no enzyme is linked to this step in the database
4. 3-oxo-palmitate + H+ => 2-pentadecanone + CO2 (EC 4.1.1.56; RXN-15283)
   no enzyme is linked to this step in the database
5. a 3-oxododecanoyl-[acp] + H2O => 3-oxo-dodecanoate + a soluble [acyl-carrier protein] + H+ (EC 3.1.2.-; RXN-15281)
   no enzyme is linked to this step in the database
6. 3-oxo-dodecanoate + H+ => CO2 + 2-undecanone (EC 4.1.1.56; 3-OXOLAURATE-DECARBOXYLASE-RXN)
   no enzyme is linked to this step in the database

Genes (1): Zm00028ab179390

Identifier: PWY-6585
Synonyms: methyl ketone biosynthesis
Pathway class: Metabolic Clusters; Plant Hormone Biosynthesis; Toxin Biosynthesis
Expected taxonomic range: Solanum
Expected taxonomic range: Solanum
References: PMID 20605911, 19801397, 15772286, 10737735

Summary (from the reference record of this pathway):
Plants have complex adaptations systems to cope with the environment and with respect to attacks by insects, they sometimes produce toxins that can repel or damage the insect organs on contact or after ingestion. Specialized plant morphological structures are sometimes the source where these toxins are produced and localized. Methylketones are one such group of insect repelling compounds produced in plants, they are often found located in trichomes [PMID 19801397]. The presence of methylketones (C7- C15) provides plants with protection against pests, the biochemical pathways underlying the production of these useful toxins have been studied in tomato plants [PMID 15772286]. Lycopersicon hirsutum glabratum accumulates methyl ketones in its glandular trichomes, these toxins cause mortality to insect pests such as the spider mites. Methyl ketones (MK) are found in differential amounts in wild and cultivated tomato species and therefore the subject of breeding experiments to isolate the respective genes and improve the defense mechanism in the cultivated varieties. Genetic engineering of these genes helps in preventing loss due to insect attacks on the cultivated crop varieties [PMID 10737735]. Towards this, interspecific populations derived from crosses of wild and cultivated tomato species were used and experiments were carried out to analyze the morphological basis for accumulation of MK's in certain types of trichomes as well as to study the chemical composition of the methylketones. The wild species had larger numbers of Type IV glandular trichomes on the leaf surfaces into which the methylketones accumulated. The cultivated species had fewer such trichomes and almost no accumulation of MK's of chain length C7 -C15 occurred. Some of the enzymes responsible for methylketone biosynthesis have been isolated and characterized molecularly. Genetic studies on two of the key enzymes (MKS1 and MKS2) have shown that MKS2 contributes to increased accumulation of methyketones and this is due to MKS2's epistatic relationship to MKS1 [PMID 19801397].
